One subsystem of Path2Models BMID000000141781, a genome-scale metabolic model of Burkholderia sp. (strain CCGE1002): 6 reactions and 23 genes.
The model assigns no subsystems; reactions are grouped by the KEGG pathway of their KEGG reaction, so a group may be only a fragment of its pathway. Arrows are two-way because the pipeline did not curate directions.

- H(+) + ADP + phosphate + UDP-N-acetylmuramoyl-L-alanyl-D-glutamate(4-) <=> UDP-N-acetylmuramoyl-L-alaninate(3-) + ATP + D-glutamate in the intracellular. UDP-N-acetylmuramoyl-L-alanine:D-glutamate ligase(ADP-forming) (EC 6.3.2.9), encoded by BC1002_2731 or MetaCyc_GJ7J_2785_MONOMER.
- L-glutamate <=> D-glutamate in the intracellular. glutamate racemase (EC 5.1.1.3), encoded by BC1002_1028 or MetaCyc_GJ7J_1043_MONOMER.
- H(+) + UDP-N-acetylmuramoyl-L-alaninate(3-) + ADP + phosphate <=> ATP + L-alanine zwitterion + UDP-N-acetyl-alpha-D-muramate in the intracellular. UDP-N-acetylmuramate:L-alanine ligase (ADP-forming) (EC 6.3.2.8), encoded by BC1002_2726 or MetaCyc_GJ7J_2780_MONOMER.
- H2O + L-glutamine zwitterion <=> NH4(+) + L-glutamate in the intracellular. L-Glutamine amidohydrolase (EC 1.4.1.13, 1.4.7.1, 3.5.1.2, 3.5.1.38, 4.3.3.6, 6.3.5.4, 6.3.5.5), encoded by BC1002_1914 or BC1002_3527 or BC1002_4317 or MetaCyc_GJ7J_7153_MONOMER or MetaCyc_GJ7J_7339_MONOMER or MetaCyc_GJ7J_4380_MONOMER or MetaCyc_GJ7J_460_MONOMER or MetaCyc_GJ7J_2134_MONOMER or MetaCyc_GJ7J_2135_MONOMER or MetaCyc_GJ7J_2905_MONOMER or MetaCyc_GJ7J_2906_MONOMER.
- H2O + NAD(+) + L-glutamate <=> H(+) + NADH(2-) + NH4(+) + 2-oxoglutarate in the intracellular. L-glutamate:NAD+ oxidoreductase (deaminating) (EC 1.4.1.2, 1.4.1.3, 1.4.1.4), encoded by BC1002_4416 or BC1002_2630 or BC1002_2845 or BC1002_2846 or BC1002_6351 or MetaCyc_GJ7J_4496_MONOMER.
- H2O + NADP(+) + L-glutamate <=> H(+) + NH4(+) + 2-oxoglutarate + NADPH in the intracellular. L-Glutamate:NADP+ oxidoreductase (deaminating) (EC 1.4.1.13, 1.4.1.2, 1.4.1.3, 1.4.1.4), encoded by BC1002_2630 or BC1002_2845 or BC1002_2846 or BC1002_4416 or BC1002_6351 or MetaCyc_GJ7J_2905_MONOMER.

Genes: BC1002_4416, BC1002_2630, BC1002_2845, BC1002_2846, BC1002_6351, MetaCyc_GJ7J_4496_MONOMER, MetaCyc_GJ7J_2905_MONOMER, BC1002_2726, MetaCyc_GJ7J_2780_MONOMER, BC1002_2731, MetaCyc_GJ7J_2785_MONOMER, BC1002_1028, MetaCyc_GJ7J_1043_MONOMER, BC1002_1914, BC1002_3527, BC1002_4317, MetaCyc_GJ7J_7153_MONOMER, MetaCyc_GJ7J_7339_MONOMER, MetaCyc_GJ7J_4380_MONOMER, MetaCyc_GJ7J_460_MONOMER, MetaCyc_GJ7J_2134_MONOMER, MetaCyc_GJ7J_2135_MONOMER, MetaCyc_GJ7J_2906_MONOMER

Subsystem: D-Glutamine and D-glutamate metabolism